Organism: Tarenaya hassleriana
Source: MapMan bin assignment (PLAZA 5.0)

Genes assigned to this bin (1):
- THA.LOC104820411

MapMan bin: Chromatin organisation > DNA methylation > ROS1-mediated DNA demethylation > regulatory factor (MEM1)
Identifier: 12.5.3.3
Parent bin: Chromatin organisation > DNA methylation > ROS1-mediated DNA demethylation
